Citric acid cycle in Methyloversatilis universalis EHg5
Subsystem of AGORA2 Methyloversatilis universalis EHg5, a genome-scale metabolic model of Methyloversatilis universalis EHg5, version 2.01. It holds 18 reactions and 26 genes.
Reactions are grouped by the subsystem they have in other AGORA2 strains.

- Citrate <-> cis-Aconitate + H2O in the cytoplasm. aconitase (half-reaction A, Citrate hydro-lyase) (EC 4.2.1.3), encoded by METUNV2_RS0112140 or (METUNV2_RS0112140 and unknown gene).
- cis-Aconitate + H2O <-> Isocitrate in the cytoplasm. aconitase (half-reaction B, Isocitrate hydro-lyase) (EC 4.2.1.3), encoded by METUNV2_RS0112140 or (METUNV2_RS0112140 and unknown gene).
- Isocitrate + NAD+ -> 2-Oxoglutarate + CO2 + NADH in the cytoplasm. isocitrate dehydrogenase NAD irreversible, encoded by 999628.3.2489_8.peg.
- 2-Oxoglutarate + H+ + Thiamine diphosphate -> 3-Carboxy-1-hydroxypropyl-ThPP + CO2 in the cytoplasm. 2-oxoglutarate dehydrogenase (EC 1.2.4.2), encoded by 999628.3.1802_11.peg or 999628.3.1803_12.peg or 999628.3.1804_13.peg.
- 3-Carboxy-1-hydroxypropyl-ThPP + lipoamide <-> S-Succinyldihydrolipoamide + Thiamine diphosphate in the cytoplasm. 3-Carboxy-1-hydroxypropyl-ThPP:lipoamide (EC 1.2.4.2), encoded by 999628.3.1802_11.peg or 999628.3.1803_12.peg or 999628.3.1804_13.peg.
- Isocitrate + NADP+ -> 2-Oxoglutarate + CO2 + NADPH in the cytoplasm. Isocitrate Dehydrogenase (NADP) (EC 1.1.1.42), encoded by 999628.3.2390_7.peg.
- Isocitrate -> glyoxylate + Succinate in the cytoplasm. Isocitrate lyase (EC 4.1.3.1), encoded by 999628.3.2395_41.peg.
- FAD + Succinate -> FADH2 + Fumarate in the cytoplasm. succinate dehydrogenase, encoded by METUNV2_RS0109270 or METUNV2_RS0109275 or (METUNV2_RS0109285 and (METUNV2_RS0109280 or WP_018229192.1) and unknown gene).
- Fumarate + Ubiquinol-8 -> Ubiquinone-8 + Succinate in the cytoplasm. fumarate reductase (EC 1.3.99.1), no gene assigned.
- Ubiquinone-8 + Succinate -> Fumarate + Ubiquinol-8 in the cytoplasm. succinate dehydrogenase (irreversible) (EC 1.3.5.2), encoded by 999628.3.1796_29.peg or 999628.3.1797_33.peg or 999628.3.1798_27.peg or 999628.3.1799_28.peg.
- Fumarate + H2O <-> L-malate in the cytoplasm. Fumarase (EC 4.2.1.2), encoded by 999628.3.1258_36.peg or 999628.3.1495_34.peg.
- L-malate + NAD+ <-> H+ + NADH + Oxaloacetate in the cytoplasm. Malate Dehydrogenase (EC 1.1.1.299, 1.1.1.37), encoded by 999628.3.1794_38.peg.
- ITP(3-) + Oxaloacetate -> CO2 + IDP(3-) + Phosphoenolpyruvate in the cytoplasm. ITP oxaloacetate carboxy lyase adding ITP phosphoenolpyruvate forming, irreversible, encoded by METUNV2_RS0112395.
- Citrate + CoA + H+ <-> Acetyl-CoA + H2O + Oxaloacetate in the cytoplasm. Oxaloacetate synthase, reversible (EC 2.3.3.1, 2.3.3.3, 4.1.3.7), encoded by 999628.3.156.peg or 999628.3.1801.peg.
- Menaquinone 8 + Succinate -> Fumarate + Menaquinol 8 in the cytoplasm. succinate dehydrogenase (irreversible) (menaquinone8), encoded by 999628.3.1796_29.peg or 999628.3.1797_33.peg or 999628.3.1798_27.peg or 999628.3.1799_28.peg.
- ATP + CoA + Succinate <-> ADP + phosphate + Succinyl-CoA in the cytoplasm. succinyl-CoA synthetase (ADP-forming) (EC 6.2.1.5), encoded by 999628.3.1359_21.peg or 999628.3.1360_20.peg or 999628.3.2820_20.peg or 999628.3.2821_21.peg.
- dihydrolipoamide + Succinyl-CoA -> S-Succinyldihydrolipoamide + CoA in the cytoplasm. succinyl-CoA:enzyme N6-(dihydrolipoyl)lysine S-succinyltransferase, irreversible, encoded by 999628.3.1802_11.peg or 999628.3.1803_12.peg or 999628.3.1804_13.peg.
- FADH2 + Ubiquinone-8 <-> FAD + Ubiquinol-8 in the cytoplasm. succinate dehyrdogenase (EC 1.3.99.1), encoded by (METUNV2_RS0109285 and (METUNV2_RS0109280 or WP_018229192.1)) or METUNV2_RS0109270 or METUNV2_RS0109275.